# Lipoic acid metabolism - Luminiphilus sp. nBUS_16
KEGG pathway lun00785
Organism: Luminiphilus sp. nBUS_16 (Prokaryotes > Bacteria > other Gammaproteobacteria > Cellvibrionales)
Derived from the reference map by orthology, which does not show that the pathway is active here.
Only part of this genome's gene assignments is listed here.
Class: Metabolism > Metabolism of cofactors and vitamins

[Reactions]
- [Protein]-S8-aminomethyldihydrolipoyllysine + Tetrahydrofolate <=> Dihydrolipoylprotein + 5,10-Methylenetetrahydrofolate + Ammonia (R04125, EC 2.1.2.10). Catalysed by glycine cleavage system T protein (aminomethyltransferase): gcvT (ACMAY6_01455).
